Urea cycle in Tumebacillus permanentifrigoris

Class: Nitrogen metabolism. Proteins placed by automatic annotation (unreviewed entries).

Sub-pathway: L-ornithine and urea from L-arginine
Step 1 of 1: arginase (EC 3.5.3.1). Genes: C7459_10123 (A0A316DF23)
  L-arginine + H2O = urea + L-ornithine [RHEA:20569]
